Type III secretion system in Brucepastera parasyntrophica RmG11

Genome GCF_022376835.1 (Spirochaetota); 4 of 37 orthologous groups present.

- MltE, Lytic murein transglycosylase or regulatory protein (may contain LysM/invasin domain), includes type III secretion system proteins IagB/IpgF/YsaH (COG0741): K7I13_RS03480 (WP_255947975.1, 435 aa), K7I13_RS06390 (WP_255948857.1, 250 aa), K7I13_RS06760 (WP_255948947.1, 717 aa)
- SctN, Flagellar biosynthesis/Type III secretion system ATPase FliI/YscN/InvC/EscN, SctN family (COG1157): K7I13_RS02225 (WP_255947624.1, 478 aa)
- SctQ, Flagellar biosynthesis/Type III secretion system protein FliN/YscQ/SpaO/HrcQ, SctQ family (COG1886): K7I13_RS00075 (WP_255947055.1, 379 aa)
- YlqH, Type III secretion system substrate exporter, FlhB-like (COG2257): K7I13_RS14405 (WP_255946759.1, 87 aa)
Not found in this genome: FlgN (COG3418), LcrH (COG6021), LcrQ (COG6030), SctA (COG6009), SctB (COG6010), SctD (COG6011), SctE (COG5613), SctF (COG6012), SctG (COG3126), SctI (COG6013), SctJ (COG4669), SctK (COG6014), SctL (COG1317), SctO (COG6015), SctP (COG6016), SctR (COG4790), SctS (COG4794), SctT (COG4791), SctU (COG4792), SctV (COG4789), SctW (COG6017), SycN (COG6023), TyeA (COG6024), YopE (COG6025), YopH (COG5599), YopM (COG4886), YopP (COG6026), YopR (COG6028), YopT (COG6029), YscB (COG6020), YscE (COG6019), YscG (COG6018), YscX (COG6022)
